MapMan bin: Protein modification > lipidation > glycophosphatidylinositol (GPI) anchor addition > GPI pre-assembly > GPI N-acetylglucosamine transferase complex > component PIG-H
Species: Helianthus annuus
Database: MapMan bin assignment (PLAZA 5.0)
Identifier: 18.3.4.1.1.3
Parent bin: Protein modification > lipidation > glycophosphatidylinositol (GPI) anchor addition > GPI pre-assembly > GPI N-acetylglucosamine transferase complex

Genes assigned to this bin (1):
- HanXRQChr03g0061381
